A KEGG organism pathway
Organism: Burkholderia lata (Prokaryotes > Bacteria > Betaproteobacteria > Burkholderia)
Genes are placed on KEGG's reference pathway by orthology. The organism may not use every step.

## Reactions
Formaldehyde => Formate. Formaldehyde + NAD+ + H2O <=> Formate + NADH + H+ (R00604, EC 1.2.1.46). Catalysed by glutathione-independent formaldehyde dehydrogenase: Bcep18194_B0564.
Chloroacetaldehyde => Chloroacetic acid. Chloroacetaldehyde + NAD+ + H2O <=> Chloroacetic acid + NADH + H+ (R05286, EC 1.2.1.3). Catalysed by aldehyde dehydrogenase (NAD+): Bcep18194_C7342, Bcep18194_A5745, Bcep18194_C7305, Bcep18194_A5054, Bcep18194_B1170, Bcep18194_C7278, Bcep18194_C7485, Bcep18194_C6785, Bcep18194_C7546.
Chloroacetic acid => Glycolate. Chloroacetic acid + H2O <=> Glycolate + Hydrochloric acid (R05287, EC 3.8.1.2, 3.8.1.3). Catalysed by 2-haloacid dehalogenase: Bcep18194_A3603, Bcep18194_B2027, Bcep18194_A5360; haloacetate dehalogenase: Bcep18194_A6314.
trans-3-Chloro-2-propene-1-ol => trans-3-Chloroallyl aldehyde. trans-3-Chloro-2-propene-1-ol + NAD+ <=> trans-3-Chloroallyl aldehyde + NADH + H+ (R05233, EC 1.1.1.1). Catalysed by S-(hydroxymethyl)glutathione dehydrogenase / alcohol dehydrogenase: Bcep18194_A5935.
trans-3-Chloroallyl aldehyde => trans-3-Chloroacrylic acid. trans-3-Chloroallyl aldehyde + H2O <=> trans-3-Chloroacrylic acid + 2 H+ (R05237, EC 1.2.1.3). Catalysed by aldehyde dehydrogenase (NAD+): Bcep18194_C7342, Bcep18194_A5745, Bcep18194_C7305, Bcep18194_A5054, Bcep18194_B1170, Bcep18194_C7278, Bcep18194_C7485, Bcep18194_C6785, Bcep18194_C7546.
cis-3-Chloro-2-propene-1-ol => cis-3-Chloroallyl aldehyde. cis-3-Chloro-2-propene-1-ol + NAD+ <=> cis-3-Chloroallyl aldehyde + NADH + H+ (R05234, EC 1.1.1.1). Catalysed by S-(hydroxymethyl)glutathione dehydrogenase / alcohol dehydrogenase: Bcep18194_A5935.
cis-3-Chloroallyl aldehyde => cis-3-Chloroacrylic acid. cis-3-Chloroallyl aldehyde + H2O <=> cis-3-Chloroacrylic acid + 2 H+ (R05238, EC 1.2.1.3). Catalysed by aldehyde dehydrogenase (NAD+): Bcep18194_C7342, Bcep18194_A5745, Bcep18194_C7305, Bcep18194_A5054, Bcep18194_B1170, Bcep18194_C7278, Bcep18194_C7485, Bcep18194_C6785, Bcep18194_C7546.

The pathway described above: Chloroalkane and chloroalkene degradation - Burkholderia lata
KEGG pathway bur00625
Class: Metabolism > Xenobiotics biodegradation and metabolism
